A KEGG organism pathway
Organism: Anaeromyxobacter dehalogenans 2CP-1 (Prokaryotes > Bacteria > Myxococcota > Anaeromyxobacter)
Derived from the reference map by orthology, which does not show that the pathway is active here.

Reaction sequence 1
1. Chorismate => Anthranilate. Chorismate + Ammonia <=> Anthranilate + Pyruvate + H2O (R00985, EC 4.1.3.27). Catalysed by anthranilate synthase component I: A2cp1_4195; anthranilate synthase component II: A2cp1_4196. Alternatively: Chorismate + L-Glutamine <=> Anthranilate + Pyruvate + L-Glutamate (R00986, EC 4.1.3.27). Catalysed by anthranilate synthase component I: A2cp1_4195; anthranilate synthase component II: A2cp1_4196.
2. Anthranilate <=> N-(5-Phospho-D-ribosyl)anthranilate. N-(5-Phospho-D-ribosyl)anthranilate + Diphosphate <=> Anthranilate + 5-Phospho-alpha-D-ribose 1-diphosphate (R01073, EC 2.4.2.18). Catalysed by anthranilate phosphoribosyltransferase: A2cp1_4197.
3. N-(5-Phospho-D-ribosyl)anthranilate <=> 1-(2-Carboxyphenylamino)-1-deoxy-D-ribulose 5-phosphate (R03509, EC 5.3.1.24). Catalysed by phosphoribosylanthranilate isomerase: A2cp1_4199.
4. 1-(2-Carboxyphenylamino)-1-deoxy-D-ribulose 5-phosphate <=> Indoleglycerol phosphate. 1-(2-Carboxyphenylamino)-1-deoxy-D-ribulose 5-phosphate <=> Indoleglycerol phosphate + CO2 + H2O (R03508, EC 4.1.1.48). Catalysed by indole-3-glycerol phosphate synthase: A2cp1_4198.
5. Indoleglycerol phosphate <=> L-Tryptophan. L-Serine + Indoleglycerol phosphate <=> L-Tryptophan + D-Glyceraldehyde 3-phosphate + H2O (R02722, EC 4.2.1.20). Catalysed by tryptophan synthase alpha chain: A2cp1_4201; tryptophan synthase beta chain: A2cp1_4200; tryptophan synthase beta chain: A2cp1_3889.

Reaction sequence 2 (genes listed for only part of it)
1. Phosphoenolpyruvate + D-Erythrose 4-phosphate => 2-Dehydro-3-deoxy-D-arabino-heptonate 7-phosphate. Phosphoenolpyruvate + D-Erythrose 4-phosphate + H2O <=> 2-Dehydro-3-deoxy-D-arabino-heptonate 7-phosphate + Orthophosphate (R01826, EC 2.5.1.54). Catalysed by 3-deoxy-7-phosphoheptulonate synthase: A2cp1_1848, A2cp1_3149; 3-deoxy-7-phosphoheptulonate synthase: A2cp1_4203.
2. 2-Dehydro-3-deoxy-D-arabino-heptonate 7-phosphate => 3-Dehydroquinate. 2-Dehydro-3-deoxy-D-arabino-heptonate 7-phosphate <=> 3-Dehydroquinate + Orthophosphate (R03083, EC 4.2.3.4). Catalysed by 3-dehydroquinate synthase: A2cp1_0210.
3. 3-Dehydroquinate <=> 3-Dehydroshikimate. 3-Dehydroquinate <=> 3-Dehydroshikimate + H2O (R03084, EC 4.2.1.10). Catalysed by 3-dehydroquinate dehydratase II: A2cp1_0211.
4. 3-Dehydroshikimate <=> Shikimate. Reaction R02413. No gene is listed for this step.
5. Shikimate => Shikimate 3-phosphate. ATP + Shikimate <=> ADP + Shikimate 3-phosphate (R02412, EC 2.7.1.71). Catalysed by shikimate kinase: A2cp1_0209.
6. Shikimate 3-phosphate <=> 5-O-(1-Carboxyvinyl)-3-phosphoshikimate. Reaction R03460. No gene is listed for this step.
7. 5-O-(1-Carboxyvinyl)-3-phosphoshikimate => Chorismate. 5-O-(1-Carboxyvinyl)-3-phosphoshikimate <=> Chorismate + Orthophosphate (R01714, EC 4.2.3.5). Catalysed by chorismate synthase: A2cp1_0208.

Reaction sequence 3
1. Chorismate <=> Prephenate (R01715, EC 5.4.99.5). Catalysed by chorismate mutase: A2cp1_0204.
2. Prephenate => Phenylpyruvate. Prephenate <=> Phenylpyruvate + H2O + CO2 (R01373, EC 4.2.1.51). Catalysed by prephenate dehydratase: A2cp1_2153.
3. Phenylpyruvate <=> L-Phenylalanine. L-Phenylalanine + 2-Oxoglutarate <=> Phenylpyruvate + L-Glutamate (R00694, EC 2.6.1.1, 2.6.1.9). Catalysed by aspartate aminotransferase: A2cp1_2206; histidinol-phosphate aminotransferase: A2cp1_4253; aspartate aminotransferase: A2cp1_0562, A2cp1_1633.

Further reactions
- 3-(4-Hydroxyphenyl)pyruvate <=> L-Tyrosine. L-Tyrosine + 2-Oxoglutarate <=> 3-(4-Hydroxyphenyl)pyruvate + L-Glutamate (R00734, EC 2.6.1.1, 2.6.1.9). Catalysed by aspartate aminotransferase: A2cp1_2206; histidinol-phosphate aminotransferase: A2cp1_4253; aspartate aminotransferase: A2cp1_0562, A2cp1_1633.
- L-Arogenate => L-Phenylalanine. L-Arogenate <=> L-Phenylalanine + H2O + CO2 (R00691, EC 4.2.1.51). Catalysed by prephenate dehydratase: A2cp1_2153.
- Indoleglycerol phosphate <=> Indole. Indoleglycerol phosphate <=> Indole + D-Glyceraldehyde 3-phosphate (R02340, EC 4.2.1.20). Catalysed by tryptophan synthase alpha chain: A2cp1_4201; tryptophan synthase beta chain: A2cp1_4200; tryptophan synthase beta chain: A2cp1_3889.
- Indole => L-Tryptophan. L-Serine + Indole <=> L-Tryptophan + H2O (R00674, EC 4.2.1.20). Catalysed by tryptophan synthase alpha chain: A2cp1_4201; tryptophan synthase beta chain: A2cp1_4200; tryptophan synthase beta chain: A2cp1_3889.
- L-Phenylalanine => L-Tyrosine. Tetrahydrobiopterin + L-Phenylalanine + Oxygen <=> Dihydrobiopterin + L-Tyrosine + H2O (R01795, EC 1.14.16.1). Catalysed by phenylalanine-4-hydroxylase: A2cp1_2986.

This pathway is Phenylalanine, tyrosine and tryptophan biosynthesis - Anaeromyxobacter dehalogenans 2CP-1.
KEGG pathway acp00400
Class: Metabolism > Amino acid metabolism

Modules complete in this genome
- Tryptophan biosynthesis, chorismate => tryptophan (M00023)
